Menaquinone biosynthesis in Clostridium estertheticum

Class: Quinol/quinone metabolism. Proteins placed by automatic annotation (unreviewed entries).

Sub-pathway: menaquinol from 1,4-dihydroxy-2-naphthoate
Step 1 of 2: 1,4-dihydroxy-2-naphthoate polyprenyltransferase (EC 2.5.1.74). Genes: menA (A7L45_02520, A0A1J0GCK5)
  an all-trans-polyprenyl diphosphate + 1,4-dihydroxy-2-naphthoate + H(+) = a 2-demethylmenaquinol + CO2 + diphosphate [RHEA:26478]
